Polypeptide chain elongation in Kribbella rubisoli

Class: Protein biosynthesis. Proteins placed by automatic annotation (unreviewed entries).

Other members. Genes: efp (EV645_7747, A0A4Q7VY19)
